Pathway: Galactose metabolism - Bacteroides ovatus
KEGG pathway boa00052
Organism: Bacteroides ovatus (Prokaryotes > Bacteria > Bacteroidota > Bacteroides)
Derived from the reference map by orthology, which does not show that the pathway is active here.
Class: Metabolism > Carbohydrate metabolism

## Galactose degradation, Leloir pathway, galactose => alpha-D-glucose-1P (module M00632, partly present)
(1) D-Galactose <=> alpha-D-Galactose (R10619, EC 5.1.3.3). Catalysed by aldose 1-epimerase: mro_1 (Bovatus_00212), mro_2 (Bovatus_00216), mro_3 (Bovatus_03656).
(2) alpha-D-Galactose => alpha-D-Galactose 1-phosphate. ATP + alpha-D-Galactose <=> ADP + alpha-D-Galactose 1-phosphate (R01092, EC 2.7.1.6). Catalysed by galactokinase: galK (Bovatus_00214).
(3) alpha-D-Galactose 1-phosphate + UDP-glucose <=> UDP-alpha-D-galactose + D-Glucose 1-phosphate. Reaction R00955. No gene is listed for this step.
(4) UDP-alpha-D-galactose <=> UDP-glucose. UDP-glucose <=> UDP-alpha-D-galactose (R00291, EC 5.1.3.2). Catalysed by UDP-glucose 4-epimerase: lnpD (Bovatus_01090).

## Further reactions
* D-Tagatose 6-phosphate <=> D-Tagatose 1,6-bisphosphate. D-Tagatose 6-phosphate + ATP <=> D-Tagatose 1,6-bisphosphate + ADP (R03236, EC 2.7.1.11). Catalysed by 6-phosphofructokinase 1: pfkA_2 (Bovatus_02100); ATP-dependent phosphofructokinase / diphosphate-dependent phosphofructokinase: pfkA_3 (Bovatus_03488).
* D-Tagatose 6-phosphate <=> D-Tagatose 1,6-bisphosphate. CTP + D-Tagatose 6-phosphate <=> CDP + D-Tagatose 1,6-bisphosphate (R03237, EC 2.7.1.11). Catalysed by 6-phosphofructokinase 1: pfkA_2.
* D-Tagatose 6-phosphate <=> D-Tagatose 1,6-bisphosphate. UTP + D-Tagatose 6-phosphate <=> UDP + D-Tagatose 1,6-bisphosphate (R03238, EC 2.7.1.11). Catalysed by 6-phosphofructokinase 1: pfkA_2.
* D-Tagatose 6-phosphate <=> D-Tagatose 1,6-bisphosphate. ITP + D-Tagatose 6-phosphate <=> IDP + D-Tagatose 1,6-bisphosphate (R03239, EC 2.7.1.11). Catalysed by 6-phosphofructokinase 1: pfkA_2.
* Galactitol => Galactitol 1-phosphate. Galactitol + Protein N(pi)-phospho-L-histidine <=> Galactitol 1-phosphate + Protein histidine (R05570, EC 2.7.1.200). Catalysed by galactitol PTS system EIIC component: gatC (Bovatus_04356).
* D-Galactose <=> D-Tagatose (R13545, EC 5.3.1.4). Catalysed by L-arabinose isomerase: araA (Bovatus_00208).
* Lactose => alpha-D-Glucose + D-Galactose. Lactose + H2O <=> alpha-D-Glucose + D-Galactose (R01678, EC 3.2.1.23). Catalysed by beta-galactosidase: lacZ_1 (Bovatus_00033), lacZ_2 (Bovatus_00172), lacZ_4 (Bovatus_00659), lacZ_6 (Bovatus_00679), lacZ_7 (Bovatus_00864), lacZ_8 (Bovatus_01699), uidA_1 (Bovatus_02309), lacZ_9 (Bovatus_02514), ebgA_1 (Bovatus_02520), lacZ_10 (Bovatus_02544), lacZ_11 (Bovatus_02564), lacZ_12 (Bovatus_02565), lacZ_13 (Bovatus_03065), lacZ_14 (Bovatus_03105), lacZ_15 (Bovatus_03120), lacZ_16 (Bovatus_03459), lacZ_17 (Bovatus_03800), lacZ_18 (Bovatus_03900), ebgA_3 (Bovatus_04513), lacZ_19 (Bovatus_04876).
* alpha-D-Glucose <=> alpha-D-Glucose 6-phosphate. ATP + alpha-D-Glucose <=> ADP + alpha-D-Glucose 6-phosphate (R01786, EC 2.7.1.1, 2.7.1.2). Catalysed by hexokinase: Bovatus_02430; glucokinase: nagK (Bovatus_02170), glkA (Bovatus_02643), glcK (Bovatus_04860).
* Galactan => D-Galactose. Galactan + H2O <=> D-Galactose + Galactan (R01105, EC 3.2.1.23). Catalysed by beta-galactosidase: lacZ_1, lacZ_2, lacZ_4, lacZ_6, lacZ_7, lacZ_8, uidA_1, lacZ_9, ebgA_1, lacZ_10, lacZ_11, lacZ_12, lacZ_13, lacZ_14, lacZ_15, lacZ_16, lacZ_17, lacZ_18, ebgA_3, lacZ_19; beta-galactosidase: bga_1 (Bovatus_03773), Bovatus_04402, bga_2 (Bovatus_04605).
* alpha-D-Galactosyl-(1->3)-1D-myo-inositol <=> D-Galactose + myo-Inositol. alpha-D-Galactosyl-(1->3)-1D-myo-inositol + H2O <=> myo-Inositol + D-Galactose (R01194, EC 3.2.1.22). Catalysed by alpha-galactosidase: rafA_1 (Bovatus_02926), rafA_2 (Bovatus_02938), rafA_3 (Bovatus_03161), rafA_4 (Bovatus_03546).
* Raffinose => Sucrose. Raffinose + H2O <=> D-Galactose + Sucrose (R01103, EC 3.2.1.22). Catalysed by alpha-galactosidase: rafA_1, rafA_2, rafA_3, rafA_4.
* Sucrose => D-Glucose + D-Fructose. Sucrose + H2O <=> D-Fructose + D-Glucose (R00801, EC 3.2.1.20). Catalysed by alpha-glucosidase: Bovatus_00009, Bovatus_00960, Bovatus_02431, Bovatus_03166, yicI_6 (Bovatus_03177), yicI_10 (Bovatus_04099), Bovatus_04111, yicI_12 (Bovatus_04333).
* Melibiose => D-Galactose + D-Glucose. Melibiose + H2O <=> D-Galactose + D-Glucose (R01101, EC 3.2.1.22). Catalysed by alpha-galactosidase: rafA_1, rafA_2, rafA_3, rafA_4.
* Stachyose => D-Galactose + Raffinose. Stachyose + H2O <=> Raffinose + D-Galactose (R03634, EC 3.2.1.22). Catalysed by alpha-galactosidase: rafA_1, rafA_2, rafA_3, rafA_4.
* D-Gal alpha 1->6D-Gal alpha 1->6D-Glucose => Melibiose + D-Galactose. D-Gal alpha 1->6D-Gal alpha 1->6D-Glucose + H2O <=> D-Galactose + Melibiose (R05549, EC 3.2.1.22). Catalysed by alpha-galactosidase: rafA_1, rafA_2, rafA_3, rafA_4.
* D-Glucose 1-phosphate <=> alpha-D-Glucose 6-phosphate (R00959, EC 5.4.2.2). Catalysed by phosphoglucomutase: pgcA (Bovatus_01634).
* 3-beta-D-Galactosyl-sn-glycerol <=> Glycerol + D-Galactose. 3-beta-D-Galactosyl-sn-glycerol + H2O <=> D-Galactose + Glycerol (R01104, EC 3.2.1.22). Catalysed by alpha-galactosidase: rafA_1, rafA_2, rafA_3, rafA_4.
* Epimelibiose <=> D-Mannose + D-Galactose. Epimelibiose + H2O <=> D-Mannose + D-Galactose (R01329, EC 3.2.1.22). Catalysed by alpha-galactosidase: rafA_1, rafA_2, rafA_3, rafA_4.
* Melibiitol <=> D-Sorbitol + D-Galactose. Melibiitol + H2O <=> D-Sorbitol + D-Galactose (R02926, EC 3.2.1.22). Catalysed by alpha-galactosidase: rafA_1, rafA_2, rafA_3, rafA_4.
